# Cell wall organisation > cellulose > cellulose modification > class-C endo-1,4-beta-glucanase

Organism: Beta vulgaris
Source: MapMan bin assignment (PLAZA 5.0)

Genes assigned to this bin (2):
- EL10Ac5g12909
- EL10Ac9g22935

Identifier: 21.1.3.2
Parent bin: Cell wall organisation > cellulose > cellulose modification
